# Glycine, serine and threonine metabolism - Coccidioides posadasii
KEGG pathway cpw00260
Organism: Coccidioides posadasii (Eukaryotes > Fungi > Ascomycetes > Eurotiomycetes)
Projected from a reference pathway through KEGG orthologs, so not all of it need apply to this organism.
Class: Metabolism > Amino acid metabolism

Serine is derived from 3-phospho-D-glycerate, an intermediate of glycolysis, and glycine is derived from serine. Threonine is an essential amino acid, which animals cannot synthesize. In bacteria and plants, threonine is derived from aspartate.

[Threonine biosynthesis, aspartate => homoserine => threonine (module M00018, complete in this genome)]
1) L-Aspartate => 4-Phospho-L-aspartate. ATP + L-Aspartate <=> ADP + 4-Phospho-L-aspartate (R00480, EC 2.7.2.4). Catalysed by aspartate kinase: CPC735_028720.
2) 4-Phospho-L-aspartate => L-Aspartate 4-semialdehyde. L-Aspartate 4-semialdehyde + Orthophosphate + NADP+ <=> 4-Phospho-L-aspartate + NADPH + H+ (R02291, EC 1.2.1.11). Catalysed by aspartate-semialdehyde dehydrogenase: CPC735_058170.
3) L-Aspartate 4-semialdehyde <=> L-Homoserine. L-Homoserine + NAD+ <=> L-Aspartate 4-semialdehyde + NADH + H+ (R01773, EC 1.1.1.3). Catalysed by homoserine dehydrogenase: CPC735_006180. Alternatively: L-Homoserine + NADP+ <=> L-Aspartate 4-semialdehyde + NADPH + H+ (R01775, EC 1.1.1.3). Catalysed by homoserine dehydrogenase: CPC735_006180.
4) L-Homoserine => O-Phospho-L-homoserine. ATP + L-Homoserine <=> ADP + O-Phospho-L-homoserine (R01771, EC 2.7.1.39). Catalysed by homoserine kinase: CPC735_003130.
5) O-Phospho-L-homoserine => L-Threonine. O-Phospho-L-homoserine + H2O <=> L-Threonine + Orthophosphate (R01466, EC 4.2.3.1). Catalysed by threonine synthase: CPC735_070630.

[Serine biosynthesis, glycerate-3P => serine (module M00020, complete in this genome)]
1) 3-Phospho-D-glycerate <=> 3-Phosphonooxypyruvate. 3-Phospho-D-glycerate + NAD+ <=> 3-Phosphonooxypyruvate + NADH + H+ (R01513, EC 1.1.1.95). Catalysed by D-3-phosphoglycerate dehydrogenase / 2-oxoglutarate reductase: CPC735_051550, CPC735_028640.
2) 3-Phosphonooxypyruvate <=> O-Phospho-L-serine. O-Phospho-L-serine + 2-Oxoglutarate <=> 3-Phosphonooxypyruvate + L-Glutamate (R04173, EC 2.6.1.52). Catalysed by phosphoserine aminotransferase: CPC735_037190.
3) O-Phospho-L-serine => L-Serine. O-Phospho-L-serine + H2O <=> L-Serine + Orthophosphate (R00582, EC 3.1.3.3). Catalysed by phosphoserine phosphatase: CPC735_057620.

[Glycine cleavage system (module M00621, complete in this genome)]
1) Glycine + Lipoylprotein <=> [Protein]-S8-aminomethyldihydrolipoyllysine + CO2 (R03425, EC 1.4.4.2). Catalysed by glycine cleavage system P protein (glycine dehydrogenase): CPC735_061200.
2) [Protein]-S8-aminomethyldihydrolipoyllysine + Tetrahydrofolate <=> Dihydrolipoylprotein + 5,10-Methylenetetrahydrofolate + Ammonia (R04125, EC 2.1.2.10). Catalysed by glycine cleavage system T protein (aminomethyltransferase): CPC735_033040.
3) Dihydrolipoylprotein => Lipoylprotein. Dihydrolipoylprotein + NAD+ <=> Lipoylprotein + NADH + H+ (R03815, EC 1.8.1.4). Catalysed by dihydrolipoyl dehydrogenase: CPC735_066840.
4) From the substrate of step 2: Glycine + Tetrahydrofolate => Ammonia + 5,10-Methylenetetrahydrofolate. Glycine + Tetrahydrofolate + NAD+ <=> 5,10-Methylenetetrahydrofolate + Ammonia + CO2 + NADH + H+ (R01221, EC 1.4.1.27). Catalysed by glycine cleavage system P protein (glycine dehydrogenase): CPC735_061200; dihydrolipoyl dehydrogenase: CPC735_066840; glycine cleavage system T protein (aminomethyltransferase): CPC735_033040; glycine cleavage system H protein: CPC735_014670.

[Cysteine biosynthesis, homocysteine + serine => cysteine (module M00338, complete in this genome)]
1) L-Serine + L-Homocysteine => L-Cystathionine. L-Serine + L-Homocysteine <=> L-Cystathionine + H2O (R01290, EC 4.2.1.22). Catalysed by cystathionine beta-synthase: CPC735_053910, CPC735_067650, CPC735_026540.
2) L-Cystathionine <=> L-Cysteine. L-Cystathionine + H2O <=> L-Cysteine + Ammonia + 2-Oxobutanoate (R01001, EC 4.4.1.1). Catalysed by cystathionine gamma-lyase: CPC735_038820.

[Betaine degradation, bacteria, betaine => pyruvate (module M00975, partly present)]
1) Betaine => N,N-Dimethylglycine. Reaction R13016. No gene is listed for this step.
2) N,N-Dimethylglycine => Sarcosine. Reaction R01564 or R01565 or R13028. No gene is listed for this step.
3) Sarcosine => Glycine. Sarcosine + H2O + Oxygen <=> Glycine + Formaldehyde + Hydrogen peroxide (R00610, EC 1.5.3.1). Catalysed by sarcosine oxidase / L-pipecolate oxidase: CPC735_007000.
4) Glycine <=> L-Serine. 5,10-Methylenetetrahydrofolate + Glycine + H2O <=> Tetrahydrofolate + L-Serine (R00945, EC 2.1.2.1). Catalysed by glycine hydroxymethyltransferase: CPC735_046260, CPC735_054190.
5) L-Serine => Pyruvate. L-Serine <=> Pyruvate + Ammonia (R00220, EC 4.3.1.17, 4.3.1.19). Catalysed by threonine dehydratase: CPC735_063370, CPC735_067580; L-serine/L-threonine ammonia-lyase: CPC735_019430.

[Further reactions]
Betaine aldehyde => Betaine. Betaine aldehyde + NAD+ + H2O <=> Betaine + NADH + 2 H+ (R02565, EC 1.2.1.8). Catalysed by betaine-aldehyde dehydrogenase: CPC735_073360.
Betaine aldehyde => Betaine. Betaine aldehyde + NADP+ + H2O <=> Betaine + NADPH + 2 H+ (R02566, EC 1.2.1.8). Catalysed by betaine-aldehyde dehydrogenase: CPC735_073360.
L-Threonine <=> Glycine. L-Threonine <=> Glycine + Acetaldehyde (R00751, EC 4.1.2.48). Catalysed by threonine aldolase: CPC735_049980, CPC735_072560.
Glycine => Glyoxylate. Glycine + H2O + Oxygen <=> Glyoxylate + Ammonia + Hydrogen peroxide (R00366, EC 1.4.3.3). Catalysed by D-amino-acid oxidase: CPC735_015460, CPC735_062000.
Aminoacetone => Methylglyoxal. Aminoacetone + H2O + Oxygen <=> Methylglyoxal + Ammonia + Hydrogen peroxide (R02529, EC 1.4.3.21). Catalysed by primary-amine oxidase: CPC735_005320, CPC735_026690, CPC735_059480, CPC735_048000, CPC735_032690.
Glycine <=> Glyoxylate. Glycine + 2-Oxoglutarate <=> Glyoxylate + L-Glutamate (R00372, EC 2.6.1.44). Catalysed by alanine-glyoxylate transaminase / serine-glyoxylate transaminase / serine-pyruvate transaminase: CPC735_034570.
Glycine => Guanidinoacetate. L-Arginine + Glycine <=> L-Ornithine + Guanidinoacetate (R00565, EC 2.1.4.1). Catalysed by glycine amidinotransferase: CPC735_027330.
Glycine => 5-Aminolevulinate. Succinyl-CoA + Glycine <=> 5-Aminolevulinate + CoA + CO2 (R00830, EC 2.3.1.37). Catalysed by 5-aminolevulinate synthase: CPC735_026260.
Glycine <=> L-Allothreonine. L-Allothreonine <=> Glycine + Acetaldehyde (R06171, EC 4.1.2.48). Catalysed by threonine aldolase: CPC735_049980, CPC735_072560.
L-Allothreonine => L-2-Amino-3-oxobutanoic acid. L-Allothreonine + NADP+ <=> L-2-Amino-3-oxobutanoic acid + NADPH + H+ (R10851, EC 1.1.1.381). Catalysed by 3-hydroxy acid dehydrogenase / malonic semialdehyde reductase: CPC735_056140.
L-Threonine => 2-Oxobutanoate. L-Threonine <=> 2-Oxobutanoate + Ammonia (R00996, EC 4.3.1.19). Catalysed by threonine dehydratase: CPC735_063370, CPC735_067580; L-serine/L-threonine ammonia-lyase: CPC735_019430.
L-Serine <=> Hydroxypyruvate. L-Serine + Pyruvate <=> Hydroxypyruvate + L-Alanine (R00585, EC 2.6.1.51). Catalysed by alanine-glyoxylate transaminase / serine-glyoxylate transaminase / serine-pyruvate transaminase: CPC735_034570.
L-Serine <=> Glycine. L-Serine + Glyoxylate <=> Hydroxypyruvate + Glycine (R00588, EC 2.6.1.45). Catalysed by alanine-glyoxylate transaminase / serine-glyoxylate transaminase / serine-pyruvate transaminase: CPC735_034570.
D-Serine <=> Pyruvate. D-Serine <=> Pyruvate + Ammonia (R00221, EC 4.3.1.18). Catalysed by D-serine ammonia-lyase: CPC735_032820.
L-Serine => L-Cysteine. L-Serine + Hydrogen sulfide <=> L-Cysteine + H2O (R00891, EC 4.2.1.22). Catalysed by cystathionine beta-synthase: CPC735_053910, CPC735_067650, CPC735_026540.
L-Serine => Phosphatidylserine. CDP-diacylglycerol + L-Serine <=> CMP + Phosphatidylserine (R01800, EC 2.7.8.8). Catalysed by CDP-diacylglycerol---serine O-phosphatidyltransferase: CPC735_047010.
L-Serine => L-Tryptophan. L-Serine + Indoleglycerol phosphate <=> L-Tryptophan + D-Glyceraldehyde 3-phosphate + H2O (R02722, EC 4.2.1.20). Catalysed by tryptophan synthase: CPC735_068260.
D-Glycerate => 3-Phospho-D-glycerate. ATP + D-Glycerate <=> ADP + 3-Phospho-D-glycerate (R01514, EC 2.7.1.31). Catalysed by D-glycerate 3-kinase: CPC735_062820.
D-Glycerate => 2-Phospho-D-glycerate. D-Glycerate + ATP <=> 2-Phospho-D-glycerate + ADP (R08572, EC 2.7.1.165). Catalysed by glycerate 2-kinase: CPC735_057010.
2-Phospho-D-glycerate <=> 3-Phospho-D-glycerate (R01518, EC 5.4.2.12). Catalysed by 2,3-bisphosphoglycerate-independent phosphoglycerate mutase: CPC735_046240.

[Compounds on the reference map, across all species]
CO2; Ammonia; Pyruvate; Glycine; Glyoxylate; L-Aspartate; L-Serine; L-Tryptophan; L-Cysteine; Tetrahydrofolate; 2-Oxobutanoate; Choline; 5,10-Methylenetetrahydrofolate; Hydroxypyruvate; L-Threonine; 3-Phospho-D-glycerate; Sarcosine; D-Glycerate; L-Homoserine; Creatine; 5-Aminolevulinate; L-Aspartate 4-semialdehyde; Methylglyoxal; Betaine aldehyde; Guanidinoacetate; 2-Phospho-D-glycerate; Betaine; D-Serine; 1,3-Diaminopropane; O-Phospho-L-serine; N,N-Dimethylglycine; O-Phospho-L-homoserine; [Protein]-S8-aminomethyldihydrolipoyllysine; Aminoacetone; Lipoylprotein; L-Cystathionine; Phosphatidylserine; Dihydrolipoylprotein; 4-Phospho-L-aspartate; (R)-1-Aminopropan-2-ol; 3-Phosphonooxypyruvate; L-2,4-Diaminobutanoate; L-2-Amino-3-oxobutanoic acid; L-Allothreonine; Ectoine; N(gamma)-Acetyldiaminobutyrate; 5-Hydroxyectoine; N(alpha)-Acetyl-L-2,4-diaminobutyrate

[Modules complete in this genome]
Serine biosynthesis, glycerate-3P => serine (M00020)
Cysteine biosynthesis, homocysteine + serine => cysteine (M00338)
Threonine biosynthesis, aspartate => homoserine => threonine (M00018)
Glycine cleavage system (M00621)

[Related pathways]
Glycolysis / Gluconeogenesis; Citrate cycle (TCA cycle); Purine metabolism; Alanine, aspartate and glutamate metabolism; Cysteine and methionine metabolism; Valine, leucine and isoleucine biosynthesis; Lysine biosynthesis; Arginine and proline metabolism; Cyanoamino acid metabolism; D-Amino acid metabolism; Glycerophospholipid metabolism; Sphingolipid metabolism; Pyruvate metabolism; Glyoxylate and dicarboxylate metabolism; Propanoate metabolism; Methane metabolism; Porphyrin metabolism; Sulfur metabolism
